Organism: Musa balbisiana
Source: MbalbisianaCyc enzyme list, placed on PMN pathways by enzyme name (computationally predicted pathway/genome database)

Reaction steps:
1. GMP + H2O => guanosine + phosphate (EC 3.1.3.5)
   no enzyme is linked to this step in the database
2. guanosine + H2O => D-ribofuranose + guanine (EC 3.2.2.1)
   no enzyme is linked to this step in the database
3. H+ + H2O + guanine => xanthine + ammonium (EC 3.5.4.3)
   enzyme: guanine deaminase, encoded by ITC1587_BCHR3_G07711, ITC1587_BCHR8_G21973
4. xanthine + NAD+ + H2O <=> urate + NADH + H+ (EC 1.17.1.4)
   enzyme: xanthine:NAD+ oxidoreductase, encoded by ITC1587_BCHR6_G17430

Genes (3): ITC1587_BCHR3_G07711, ITC1587_BCHR8_G21973, ITC1587_BCHR6_G17430

The pathway described above is: guanosine nucleotides degradation II

Identifier: PWY-6606
Pathway class: Guanosine Nucleotide Degradation
Part of: superpathway of guanosine nucleotides degradation (plants)
Evidence in the reference record: computational

Summary (from the reference record of this pathway):
General Background The distinction between nucleoside degradation and salvage is not always straight forward. A general rule is that degradation pathways start with the nucleotide forms and convert them to simpler forms, eventually leading to complete mineralization, while salvage pathways start with either the nucleoside or the free base form, and convert those to the nucleotide forms. Nucleotide recycling is achieved by a combination of both types - a nucleotide is partially degraded via a degradation pathway, but the products are shuttled into a salvage pathway rather then towrds complete mineralization. About This Pathway In most plants, purine nucleotides are completely degraded to CO2 and ammonia via the ureides S-allantoin and allantoate. This degradation proceeds via the intermediates xanthine and urate. The initial step of GMP degradation in this pathway is the conversion of GMP to guanosine, which can be degraded to xanthine via guanine. The enzyme that converts guanosine to guanine, guanosine deaminase, has been reported in fungi [PMID 7551735] and green plants. A different route from guanosine to xanthine is described in guanosine nucleotides degradation I. xanthine is converted to urate by xanthine dehydrogenase [PMID 14726515], and the latter is converted to S-allantoin as described in urate degradation to allantoin. This plant/fungal pathway is very similar to that found in mammals. However, mammals do not have the enzyme guanosine deaminase (EC 3.5.4.15) and instead use purine nucleoside phosphorylase (EC 2.4.2.1) [PMID 14725335] (see pathway guanosine nucleotides degradation III).
